Virion - Rotavirus - Zonotrichia leucophrys gambelii (white-crowned sparrow)
KEGG pathway zle03271
Organism: Zonotrichia leucophrys gambelii (white-crowned sparrow) (Eukaryotes > Animals > Birds > Passeriformes)
The steps and any description are KEGG's general ones. This genome's genes are matched to them by orthology.
Only part of this genome's gene assignments is listed here.
Class: Genetic Information Processing > Information processing in viruses

[Genes]
  ITGB1 (135443615): integrin beta 1 [K05719]
  ITGA2 (135459994): integrin alpha 2 [K06481]
